Pathway: Steroid degradation - Vibrio diabolicus
KEGG pathway vdb00984
Organism: Vibrio diabolicus (Prokaryotes > Bacteria > other Gammaproteobacteria > Vibrio)
Projected from a reference pathway through KEGG orthologs, so not all of it need apply to this organism.
Class: Metabolism > Xenobiotics biodegradation and metabolism

[Reactions]
  3-[(3aS,4S,5R,7aS)-5-Hydroxy-7a-methyl-1-oxooctahydro-1H-inden-4-yl]-3-oxopropanoyl-CoA => Acetyl-CoA + (3aS,4S,5R,7aS)-5-Hydroxy-7a-methyl-1-oxooctahydro-1H-indene-4-carboxyl-CoA. 3-[(3aS,4S,5R,7aS)-5-Hydroxy-7a-methyl-1-oxooctahydro-1H-inden-4-yl]-3-oxopropanoyl-CoA + CoA <=> (3aS,4S,5R,7aS)-5-Hydroxy-7a-methyl-1-oxooctahydro-1H-indene-4-carboxyl-CoA + Acetyl-CoA (R13479, EC 2.3.1.16). Catalysed by acetyl-CoA acyltransferase: fadI (AL552_19625), fadA (AL552_24275).
  9-Carboxy-6-methyl-3,7-dioxononanoyl-CoA => Acetyl-CoA + 7-Carboxy-4-methyl-5-oxoheptanoyl-CoA. 9-Carboxy-6-methyl-3,7-dioxononanoyl-CoA + CoA <=> 7-Carboxy-4-methyl-5-oxoheptanoyl-CoA + Acetyl-CoA (R13483, EC 2.3.1.16). Catalysed by acetyl-CoA acyltransferase: fadI, fadA.
  3,24-Dioxocholest-4-en-26-oyl-CoA => Propanoyl-CoA + 3-Oxochol-4-en-24-oyl-CoA. 3,24-Dioxocholest-4-en-26-oyl-CoA + CoA <=> 3-Oxochol-4-en-24-oyl-CoA + Propanoyl-CoA (R13467, EC 2.3.1.16). Catalysed by acetyl-CoA acyltransferase: fadI, fadA.
  3,22-Dioxochol-4-en-24-oyl-CoA => Acetyl-CoA + 3-Oxopregnene-20-carboxyl-CoA. 3,22-Dioxochol-4-en-24-oyl-CoA + CoA <=> 3-Oxopregnene-20-carboxyl-CoA + Acetyl-CoA (R13471, EC 2.3.1.16). Catalysed by acetyl-CoA acyltransferase: fadI, fadA.
